Organism: Acidiphilium cryptum JF-5. Proteins placed by automatic annotation (unreviewed entries).

Member: methylisocitrate lyase (EC 4.1.3.30). Genes: Acry_0622 (A5FW62)
  (2S,3R)-3-hydroxybutane-1,2,3-tricarboxylate = pyruvate + succinate [RHEA:16809]

Pathway: propanoate degradation (organic acid metabolism) in Acidiphilium cryptum JF-5.
